Glutathione biosynthesis in Aureobasidium melanogenum CBS 110374

Class: Sulfur metabolism. Proteins placed by automatic annotation (unreviewed entries).

Sub-pathway: glutathione from L-cysteine and L-glutamate
Step 1 of 2: glutamate--cysteine ligase (EC 6.3.2.2). Genes: M437DRAFT_77849 (A0A074VKV8)
  L-cysteine + L-glutamate + ATP = gamma-L-glutamyl-L-cysteine + ADP + phosphate + H(+) [RHEA:13285]
Step 2 of 2: glutathione synthase (EC 6.3.2.3). Genes: M437DRAFT_62895 (A0A074W1Q8)
  gamma-L-glutamyl-L-cysteine + glycine + ATP = glutathione + ADP + phosphate + H(+) [RHEA:13557]

Not placed at a step:
Other members. Genes: M437DRAFT_75228 (A0A074VTW0)
